Protein biosynthesis > organelle machinery > plastidial ribosome > small ribosomal subunit proteome > component psRPS9
Ananas comosus, MapMan bin assignment (PLAZA 5.0)

Identifier: 17.7.2.2.9
Parent bin: Protein biosynthesis > organelle machinery > plastidial ribosome > small ribosomal subunit proteome

Genes assigned to this bin (1):
- LOC109725171 (30S ribosomal protein S9, chloroplastic)
